# Phosphotransferase system (PTS) - Shewanella baltica OS195
KEGG pathway sbn02060
Organism: Shewanella baltica OS195 (Prokaryotes > Bacteria > other Gammaproteobacteria > Shewanella)
Derived from the reference map by orthology, which does not show that the pathway is active here.
Class: Environmental Information Processing > Membrane transport

Interactions and regulation (reference wiring, genes placed by orthology)
* Sbal195_2466 [ptsI] activates Sbal195_2465 [ptsH] by phosphorylation.
* Sbal195_2465 [ptsH] activates the complex of Sbal195_2467 [crr] + Sbal195_1475 [ptsG] and Sbal195_2467 [crr] by phosphorylation.
* The complex of Sbal195_2467 [crr] + Sbal195_1475 [ptsG] is linked to D-Glucose 6-phosphate (relation type not given).
* Sbal195_2467 [crr] is linked to Maltose 6'-phosphate/D-Glucose 6-phosphate (relation type not given).
* Sbal195_2467 [crr] is linked to Arbutin 6-phosphate/Salicin 6-phosphate/6-Phospho-beta-D-glucosyl-(1,4)-D-glucose (relation type not given).
* Sbal195_2467 [crr] is linked to N-Acetylmuramic acid 6-phosphate (relation type not given).
* Sbal195_2467 [crr] is linked to alpha,alpha'-Trehalose 6-phosphate (relation type not given).
* D-Glucose is linked to the complex of Sbal195_2467 [crr] + Sbal195_1475 [ptsG] (relation type not given).
* Maltose/D-Glucose is linked to Sbal195_2467 [crr] (relation type not given).
* Sbal195_1262 [ptsP] activates Sbal195_0712 [ptsO] by phosphorylation.
* Sbal195_0712 [ptsO] activates Sbal195_0714 [ptsN] by phosphorylation.
* Arbutin/Salicin/Cellobiose is linked to Sbal195_2467 [crr] (relation type not given).
* Nitrogen is linked to Sbal195_0714 [ptsN] (relation type not given).
* alpha,alpha-Trehalose is linked to Sbal195_2467 [crr] (relation type not given).
* N-Acetylmuramate is linked to Sbal195_2467 [crr] (relation type not given).

Genes
* Sbal195_2466: phosphoenolpyruvate-protein phosphotransferase [K08483; EC 2.7.3.9]
* Sbal195_2465: Phosphotransferase system, phosphocarrier protein HPr [K02784]
* Sbal195_2467: PTS system, glucose subfamily, IIA subunit [K02777; EC 2.7.1.-]
* Sbal195_1475: PTS system, glucose-like IIB subunint [K02779; EC 2.7.1.199]
* Sbal195_1262: PTSINtr with GAF domain, PtsP [K08484; EC 2.7.3.9]
* Sbal195_0712: Phosphotransferase system, phosphocarrier protein HPr [K08485]
* Sbal195_0714: PTS IIA-like nitrogen-regulatory protein PtsN [K02806; EC 2.7.1.-]
